Phosphatidylethanolamine biosynthesis in Novosphingobium subterraneum

Class: Phospholipid metabolism. Proteins placed by automatic annotation (unreviewed entries).

Sub-pathway: phosphatidylethanolamine from CDP-diacylglycerol
Step 2 of 2: phosphatidylserine decarboxylase (EC 4.1.1.65). Genes: psd (NJ75_03887, A0A0B8ZJM6)
  a 1,2-diacyl-sn-glycero-3-phospho-L-serine + H(+) = a 1,2-diacyl-sn-glycero-3-phosphoethanolamine + CO2 [RHEA:20828]
